Organism: Eubacterium eligens ATCC 27750, genome GCF_000146185.1 (Clostridia); 7 of 10 orthologous groups of one pathway present.

- ThrA, Homoserine dehydrogenase (COG0460; EC 1.1.1.3): EUBELI_RS01800 (WP_012738643.1, 405 aa), EUBELI_RS06960 (WP_022097763.1, 426 aa)
- MetA, Homoserine O-succinyltransferase (COG1897; EC 2.3.1.46): EUBELI_RS05805 (WP_012739434.1, 310 aa)
- MET17, O-acetylhomoserine sulfhydrylase (COG2873; EC 2.5.1.49): EUBELI_RS03070 (WP_012738887.1, 411 aa), EUBELI_RS12050 (WP_012740643.1, 436 aa), EUBELI_RS13145 (WP_041688994.1, 427 aa)
- MetE, Methionine synthase II (cobalamin-independent) (COG0620; EC 2.1.1.14): EUBELI_RS03170 (WP_041687996.1, 756 aa), EUBELI_RS10825 (WP_012740378.1, 373 aa)
- MetH1, Methionine synthase I (cobalamin-dependent), methyltransferase domain (COG0646; EC 2.1.1.13): EUBELI_RS06220 (WP_012739515.1, 595 aa), EUBELI_RS06690 (WP_012739612.1, 801 aa)
- MetH2, Methionine synthase I, cobalamin-binding domain (COG1410; EC 2.1.1.13): EUBELI_RS06690 (WP_012739612.1, 801 aa)
- MetK, S-adenosylmethionine synthetase (COG0192; EC 2.5.1.6): EUBELI_RS00845 (WP_041687868.1, 393 aa)
Not found in this genome: MetC (COG0626), MET2 (COG2021), MetK2 (COG1812)

Pathway or system: Methionine biosynthesis.
